EMBL GEMs Fictibacillus gelatini DSM 15865: Transport, Outer Membrane
Organism: Fictibacillus gelatini DSM 15865
15 reactions and 1 gene.
The model file names no subsystems; reactions are grouped by the subsystem or pathway that their identifiers have in BiGG, VMH, KEGG or MetaCyc, so a group may be only a fragment of its pathway.

1. Ketogluconate transport via diffusion  extracellular to periplasm (2DHGLCNtex)
   2-Dehydro-D-gluconate [extracellular space] <=> 2-Dehydro-D-gluconate [periplasm]

2. 3-methylbutanoic acid transport via diffusion (extracellular to periplasm) (3MBtex)
   3-Methylbutanoic acid [extracellular space] <=> 3-Methylbutanoic acid [periplasm]
   Genes: WP_026677086.1

3. 4-hydroxybenzaldehyde transport via diffusion (extracellular to periplasm) (4HBALDtex)
   4-Hydroxybenzaldehyde [extracellular space] <=> 4-Hydroxybenzaldehyde [periplasm]
   Genes: WP_026677086.1

4. Benzaldehyde transport via diffusion (Extra-organism to periplasm) (BZALtex)
   Benzaldehyde [periplasm] <=> Benzaldehyde [extracellular space]
   Genes: WP_026677086.1

5. Benzoate transport via diffusion (extracellular to periplasm) (BZtex)
   Benzoate [extracellular space] <=> Benzoate [periplasm]
   Genes: WP_026677086.1

6. Catechol transport via diffusion  extracellular to periplasm (CATECHOLtex)
   Catechol [extracellular space] <=> Catechol [periplasm]

7. Deoxyadenosine transport via diffusion (extracellular to periplasm) (DADNtex)
   Deoxyadenosine [extracellular space] <=> Deoxyadenosine [periplasm]

8. Deoxycytidine transport via diffusion (extracellular to periplasm) (DCYTtex)
   Deoxycytidine [extracellular space] <=> Deoxycytidine [periplasm]

9. Deoxyuridine transport via diffusion (extracellular to periplasm) (DURItex)
   Deoxyuridine [extracellular space] <=> Deoxyuridine [periplasm]

10. Fe-enterobactin transport via ton system (extracellular) (FEENTERtonex)
   Fe-enterobactin [extracellular space] + H+ [periplasm] => H+ [cytosol] + Fe-enterobactin [periplasm]

11. Guanine transport via diffusion (extracellular to periplasm) (GUAtex)
   Guanine [extracellular space] <=> Guanine [periplasm]
   Genes: WP_026677086.1

12. Oxalate:Formate antiporter (extracellular to periplasm) (OXFOtex)
   Oxalate [extracellular space] <=> Oxalate [periplasm]
   Genes: WP_026677086.1

13. Protoheme transport irreversible out via diffusion (periplasm to extracellular) (PHEMEtiex)
   Protoheme [periplasm] => Protoheme [extracellular space]

14. Toluene  outer membrane porin transport (TOLtex)
   Toluene [extracellular space] <=> Toluene [periplasm]
   Genes: WP_026677086.1

15. Tetradecanoate transport via facilitated irreversible diffusion (extracellular to periplasm) (TTDCAtexi)
   Tetradecanoate (n-C14:0) [extracellular space] => Tetradecanoate (n-C14:0) [periplasm]